Clusters of the STRING functional association network
Organism: Prunus persica
Each line gives the genes, then the name.

PRUPE_8G087300, PRUPE_7G257000, PRUPE_6G057900, PRUPE_6G284300, PRUPE_5G091200, PRUPE_5G184300, PRUPE_4G022000, PRUPE_4G021900, PRUPE_4G178600, PRUPE_4G178800, PRUPE_4G178700, PRUPE_4G206700, PRUPE_4G178900, PRUPE_3G024800, PRUPE_3G149800, PRUPE_3G217600, PRUPE_2G013000, PRUPE_2G299100, PRUPE_1G091600, PRUPE_1G320400, PRUPE_1G525200, PRUPE_1G525000, PRUPE_1G524800, PRUPE_8G052000, PRUPE_8G001900, PRUPE_8G087100, PRUPE_7G026300, PRUPE_7G026400, PRUPE_7G134400, PRUPE_6G345100, PRUPE_6G291800, PRUPE_5G185200, PRUPE_7G218600, PRUPE_6G195500, PRUPE_4G022100, PRUPE_4G177700, PRUPE_4G177900, PRUPE_4G021800, PRUPE_3G093500, PRUPE_2G013100, PRUPE_2G290200, PRUPE_1G267500, PRUPE_1G585400, PRUPE_1G525300, PRUPE_1G384800, PRUPE_1G320300, PRUPE_2G173200, PRUPE_2G299300, PRUPE_1G132600, PRUPE_2G299200 -> MatE, and Polysaccharide biosynthesis C-terminal domain
PRUPE_8G087300, PRUPE_6G057900, PRUPE_6G284300, PRUPE_5G091200, PRUPE_4G022000, PRUPE_4G178600, PRUPE_4G178800, PRUPE_4G178700, PRUPE_4G206700, PRUPE_4G178900, PRUPE_3G149800, PRUPE_2G013000, PRUPE_2G299100, PRUPE_1G091600, PRUPE_1G320400, PRUPE_1G525200, PRUPE_1G525000, PRUPE_1G524800, PRUPE_8G052000, PRUPE_8G087100, PRUPE_7G026300, PRUPE_7G026400, PRUPE_7G134400, PRUPE_6G291800, PRUPE_6G195500, PRUPE_4G022100, PRUPE_4G177900, PRUPE_4G021800, PRUPE_2G013100, PRUPE_2G290200, PRUPE_1G267500, PRUPE_1G525300, PRUPE_1G384800, PRUPE_1G320300, PRUPE_2G173200, PRUPE_2G299300, PRUPE_1G132600, PRUPE_2G299200 -> MatE
PRUPE_8G087300, PRUPE_6G057900, PRUPE_6G284300, PRUPE_5G091200, PRUPE_4G178800, PRUPE_4G178700, PRUPE_4G206700, PRUPE_4G178900, PRUPE_3G149800, PRUPE_2G013000, PRUPE_2G299100, PRUPE_1G091600, PRUPE_1G320400, PRUPE_1G525200, PRUPE_1G525000, PRUPE_1G524800, PRUPE_8G052000, PRUPE_8G087100, PRUPE_7G026300, PRUPE_7G026400, PRUPE_7G134400, PRUPE_6G291800, PRUPE_6G195500, PRUPE_2G013100, PRUPE_2G290200, PRUPE_1G267500, PRUPE_1G525300, PRUPE_1G384800, PRUPE_2G173200, PRUPE_2G299300, PRUPE_1G132600, PRUPE_2G299200 -> MatE
PRUPE_8G087300, PRUPE_6G284300, PRUPE_4G178800, PRUPE_4G178700, PRUPE_4G206700, PRUPE_4G178900, PRUPE_3G149800, PRUPE_2G013000, PRUPE_2G299100, PRUPE_1G525200, PRUPE_1G525000, PRUPE_1G524800, PRUPE_8G052000, PRUPE_8G087100, PRUPE_7G134400, PRUPE_6G291800, PRUPE_2G013100, PRUPE_1G525300, PRUPE_2G173200, PRUPE_2G299300, PRUPE_1G132600 -> Multi antimicrobial extrusion protein
PRUPE_8G087300, PRUPE_6G284300, PRUPE_4G178700, PRUPE_4G178900, PRUPE_2G013000, PRUPE_2G299100, PRUPE_1G525000, PRUPE_8G052000, PRUPE_8G087100, PRUPE_7G134400, PRUPE_6G291800, PRUPE_2G013100, PRUPE_1G525300, PRUPE_2G173200, PRUPE_1G132600 -> Multi antimicrobial extrusion protein
PRUPE_8G087300, PRUPE_6G284300, PRUPE_8G052000, PRUPE_8G087100, PRUPE_6G291800, PRUPE_1G132600 -> Multi antimicrobial extrusion protein DinF-like, and Multidrug and toxic compound extrusion family, eukaryotic
PRUPE_4G178700, PRUPE_4G178900, PRUPE_2G299100, PRUPE_7G134400, PRUPE_1G525300, PRUPE_2G173200 -> Multidrug and toxic compound extrusion family, eukaryotic
PRUPE_4G115800, PRUPE_7G226400, PRUPE_4G029100, PRUPE_1G070700, PRUPE_1G359300 -> Mixed, incl. Thioredoxin-like protein CDSP32, and Antioxidant
PRUPE_6G057900, PRUPE_5G091200, PRUPE_1G091600, PRUPE_2G290200, PRUPE_1G267500 -> Mixed, incl. Putative serine esterase (DUF676), and ATP-binding cassette transporter, PDR-like subfamily G, domain 1
PRUPE_7G257000, PRUPE_5G184300, PRUPE_3G024800, PRUPE_6G345100, PRUPE_7G218600, PRUPE_3G093500 -> Nodulin-like, and Inorganic H+ pyrophosphatase
PRUPE_8G009500, PRUPE_8G050400, PRUPE_7G155800, PRUPE_7G260800, PRUPE_6G151600, PRUPE_6G300700, PRUPE_6G321400, PRUPE_5G185300, PRUPE_5G200000, PRUPE_4G101500, PRUPE_4G140900, PRUPE_4G171600, PRUPE_4G210200, PRUPE_3G042900, PRUPE_3G186000, PRUPE_3G244600, PRUPE_3G244400, PRUPE_3G244200, PRUPE_3G299000, PRUPE_3G245900, PRUPE_3G279800, PRUPE_2G031000, PRUPE_1G047600, PRUPE_1G115200, PRUPE_1G330200, PRUPE_6G293800, PRUPE_6G053300, PRUPE_6G151500, PRUPE_8G122400, PRUPE_5G224500, PRUPE_4G250100, PRUPE_6G199300, PRUPE_3G244700, PRUPE_3G090800, PRUPE_2G106300, PRUPE_3G244500, PRUPE_2G117700, PRUPE_3G244100, PRUPE_3G085500, PRUPE_3G073300, PRUPE_I002400, PRUPE_2G117400 -> Mostly uncharacterized, incl. Late embryogenesis abundant protein 1/2/D7, and Tetratricopeptide repeat
PRUPE_8G009500, PRUPE_8G050400, PRUPE_7G260800, PRUPE_6G151600, PRUPE_6G300700, PRUPE_6G321400, PRUPE_5G185300, PRUPE_5G200000, PRUPE_4G101500, PRUPE_4G140900, PRUPE_4G171600, PRUPE_4G210200, PRUPE_3G042900, PRUPE_3G186000, PRUPE_3G299000, PRUPE_3G245900, PRUPE_3G279800, PRUPE_2G031000, PRUPE_1G047600, PRUPE_1G115200, PRUPE_1G330200, PRUPE_6G293800, PRUPE_6G053300, PRUPE_6G151500, PRUPE_8G122400, PRUPE_5G224500, PRUPE_4G250100, PRUPE_6G199300, PRUPE_3G090800, PRUPE_2G106300, PRUPE_2G117700, PRUPE_3G085500, PRUPE_3G073300, PRUPE_2G117400 -> Mostly uncharacterized, incl. Tetratricopeptide repeat, and Regulation of potassium ion transport
PRUPE_8G050400, PRUPE_7G260800, PRUPE_6G300700, PRUPE_6G321400, PRUPE_5G200000, PRUPE_4G101500, PRUPE_4G140900, PRUPE_4G210200, PRUPE_3G042900, PRUPE_3G186000, PRUPE_3G299000, PRUPE_3G245900, PRUPE_2G031000, PRUPE_1G115200, PRUPE_6G053300, PRUPE_3G090800, PRUPE_2G117700, PRUPE_3G085500, PRUPE_3G073300, PRUPE_2G117400 -> Mostly uncharacterized, incl. Tetratricopeptide repeat, and Regulation of potassium ion transport
PRUPE_8G050400, PRUPE_7G260800, PRUPE_6G321400, PRUPE_3G042900, PRUPE_3G186000, PRUPE_3G299000, PRUPE_2G031000, PRUPE_6G053300, PRUPE_2G117700, PRUPE_3G085500, PRUPE_2G117400 -> Mostly uncharacterized, incl. Regulation of potassium ion transport, and Peptidase S9, serine active site
PRUPE_8G050400, PRUPE_3G042900, PRUPE_3G186000, PRUPE_3G299000, PRUPE_2G117700 -> Mixed, incl. Peptidase S9, serine active site, and MULE transposase domain
PRUPE_7G260800, PRUPE_6G321400, PRUPE_2G031000, PRUPE_6G053300, PRUPE_3G085500 -> Mixed, incl. Regulation of potassium ion transport, and Root hair cell development
PRUPE_4G101500, PRUPE_4G140900, PRUPE_3G245900, PRUPE_3G090800, PRUPE_3G073300 -> Mixed, incl. Tetratricopeptide repeat, and Pentatricopeptide repeat-containing protein DG1/EMB2279-like
PRUPE_8G009500, PRUPE_6G151600, PRUPE_5G185300, PRUPE_4G171600, PRUPE_3G279800, PRUPE_1G047600, PRUPE_1G330200, PRUPE_6G293800, PRUPE_6G151500, PRUPE_8G122400, PRUPE_5G224500, PRUPE_4G250100, PRUPE_6G199300, PRUPE_2G106300 -> Mostly uncharacterized, incl. Protein of unknown function DUF829, TMEM53, and Domain in TBC and LysM domain containing proteins
PRUPE_8G009500, PRUPE_6G151600, PRUPE_8G122400, PRUPE_5G224500, PRUPE_6G199300 -> Mixed, incl. Protein of unknown function DUF829, TMEM53, and Reticulon
PRUPE_1G047600, PRUPE_1G330200, PRUPE_6G293800, PRUPE_6G151500, PRUPE_4G250100 -> Mixed, incl. Domain in TBC and LysM domain containing proteins, and Photosynthetic electron transport in photosystem I
PRUPE_7G155800, PRUPE_3G244600, PRUPE_3G244700, PRUPE_3G244100, PRUPE_I002400 -> Late embryogenesis abundant protein 1/2/D7, and Response to water deprivation
PRUPE_6G111600, PRUPE_4G154300, PRUPE_2G271200, PRUPE_1G147300, PRUPE_1G202800 -> Peptide-methionine (R)-S-oxide reductase activity, and Peptide methionine sulfoxide reductase
PRUPE_8G033000, PRUPE_8G094600, PRUPE_8G097500, PRUPE_8G127400, PRUPE_7G024800, PRUPE_6G294800, PRUPE_5G014100, PRUPE_5G016600, PRUPE_5G144600, PRUPE_5G226400, PRUPE_4G054100, PRUPE_4G054000, PRUPE_3G107800, PRUPE_3G267500, PRUPE_8G071000, PRUPE_7G132900, PRUPE_7G088200, PRUPE_7G130100, PRUPE_7G147900, PRUPE_6G264600, PRUPE_8G179700, PRUPE_7G183800, PRUPE_7G189400, PRUPE_5G226500, PRUPE_6G294700, PRUPE_3G298400, PRUPE_4G173300, PRUPE_2G259300, PRUPE_1G313100, PRUPE_1G415500, PRUPE_3G298300, PRUPE_2G321700, PRUPE_1G486800, PRUPE_1G385900, PRUPE_1G486700, PRUPE_1G455600 -> Mixed, incl. Protein of unknown function DUF599, and PQ-loop repeat
PRUPE_8G033000, PRUPE_8G094600, PRUPE_8G097500, PRUPE_7G024800, PRUPE_6G294800, PRUPE_5G014100, PRUPE_5G016600, PRUPE_5G226400, PRUPE_4G054100, PRUPE_4G054000, PRUPE_3G107800, PRUPE_7G130100, PRUPE_7G147900, PRUPE_6G264600, PRUPE_7G189400, PRUPE_5G226500, PRUPE_6G294700, PRUPE_3G298400, PRUPE_4G173300, PRUPE_1G415500, PRUPE_3G298300, PRUPE_2G321700, PRUPE_1G486800, PRUPE_1G385900, PRUPE_1G486700, PRUPE_1G455600 -> Mixed, incl. Protein of unknown function DUF599, and PQ-loop repeat
PRUPE_8G094600, PRUPE_8G097500, PRUPE_7G024800, PRUPE_6G294800, PRUPE_5G014100, PRUPE_5G016600, PRUPE_5G226400, PRUPE_4G054100, PRUPE_4G054000, PRUPE_7G130100, PRUPE_7G147900, PRUPE_5G226500, PRUPE_6G294700, PRUPE_3G298400, PRUPE_1G415500, PRUPE_3G298300, PRUPE_2G321700, PRUPE_1G385900, PRUPE_1G455600 -> Protein of unknown function DUF599, and PQ-loop repeat
PRUPE_6G294800, PRUPE_5G014100, PRUPE_5G016600, PRUPE_5G226400, PRUPE_4G054100, PRUPE_4G054000, PRUPE_5G226500, PRUPE_6G294700, PRUPE_2G321700, PRUPE_1G385900, PRUPE_1G455600 -> Protein of unknown function DUF599
PRUPE_6G294800, PRUPE_5G016600, PRUPE_5G226400, PRUPE_4G054100, PRUPE_6G294700 -> Protein of unknown function DUF599
PRUPE_5G014100, PRUPE_5G226500, PRUPE_2G321700, PRUPE_1G385900, PRUPE_1G455600 -> Uncharacterised protein family UPF0114, and Protein of unknown function DUF599
PRUPE_7G024800, PRUPE_7G147900, PRUPE_3G298400, PRUPE_1G415500, PRUPE_3G298300 -> PQ-loop repeat
PRUPE_8G033000, PRUPE_3G107800, PRUPE_7G189400, PRUPE_1G486800, PRUPE_1G486700 -> Mixed, incl. Xanthosine biosynthetic process, and Late embryogenesis abundant protein
PRUPE_8G127400, PRUPE_5G144600, PRUPE_3G267500, PRUPE_8G071000, PRUPE_7G132900, PRUPE_7G088200, PRUPE_8G179700, PRUPE_7G183800, PRUPE_2G259300, PRUPE_1G313100 -> Mixed, incl. Proton-coupled neutral amino acid transporters, and Sterile alpha motif.
PRUPE_8G127400, PRUPE_5G144600, PRUPE_3G267500, PRUPE_7G132900, PRUPE_1G313100 -> Mixed, incl. Sterile alpha motif., and Acyl-[acyl-carrier-protein] hydrolase activity
PRUPE_8G071000, PRUPE_7G088200, PRUPE_8G179700, PRUPE_7G183800, PRUPE_2G259300 -> Proton-coupled neutral amino acid transporters, and Tryptophan/tyrosine permease family
PRUPE_6G000600, PRUPE_6G115300, PRUPE_6G334600, PRUPE_6G336600, PRUPE_6G334700, PRUPE_5G162400, PRUPE_4G126100, PRUPE_4G170600, PRUPE_4G243300, PRUPE_2G219600, PRUPE_2G300100, PRUPE_1G243600, PRUPE_1G240800, PRUPE_1G504600, PRUPE_1G504700, PRUPE_1G056400 -> Mixed, incl. RNA recognition motif 2, and Frigida-like
PRUPE_6G000600, PRUPE_6G115300, PRUPE_5G162400, PRUPE_4G126100, PRUPE_4G170600, PRUPE_4G243300, PRUPE_2G219600, PRUPE_1G240800, PRUPE_1G504600, PRUPE_1G504700, PRUPE_1G056400 -> Mixed, incl. RNA recognition motif 2, and ING family
PRUPE_6G000600, PRUPE_6G115300, PRUPE_4G126100, PRUPE_4G170600, PRUPE_1G504700 -> Mixed, incl. Deactivation of the beta-catenin transactivating complex, and Positive regulation of cellular response to heat
PRUPE_1G229900, PRUPE_6G216900, PRUPE_4G238300, PRUPE_5G077900, PRUPE_1G170800 -> Monoterpene metabolic process, and Cytochrome P450
PRUPE_8G008800, PRUPE_8G115400, PRUPE_7G227100, PRUPE_6G233800, PRUPE_5G133000, PRUPE_5G217900, PRUPE_4G249100, PRUPE_3G048900, PRUPE_3G240100, PRUPE_3G236600, PRUPE_2G311900, PRUPE_1G167200, PRUPE_1G256700, PRUPE_1G278800, PRUPE_1G305400, PRUPE_8G009200, PRUPE_7G116900, PRUPE_7G175900, PRUPE_8G008400, PRUPE_5G140100, PRUPE_5G133200, PRUPE_5G133100, PRUPE_6G072200, PRUPE_5G105200, PRUPE_1G262000, PRUPE_3G264100, PRUPE_1G561600, PRUPE_1G324600, PRUPE_1G275400, PRUPE_1G261000, PRUPE_1G332500, PRUPE_1G278700 -> Mixed, incl. DVL family, and Respiratory chain complex II assembly
PRUPE_8G008800, PRUPE_8G115400, PRUPE_7G227100, PRUPE_6G233800, PRUPE_5G217900, PRUPE_4G249100, PRUPE_3G048900, PRUPE_3G240100, PRUPE_2G311900, PRUPE_1G167200, PRUPE_8G009200, PRUPE_7G116900, PRUPE_7G175900, PRUPE_8G008400, PRUPE_5G140100, PRUPE_6G072200, PRUPE_1G561600 -> Respiratory chain complex II assembly, and DVL family
PRUPE_8G115400, PRUPE_7G227100, PRUPE_6G233800, PRUPE_5G217900, PRUPE_4G249100, PRUPE_3G048900, PRUPE_3G240100, PRUPE_1G167200, PRUPE_7G116900, PRUPE_7G175900, PRUPE_6G072200, PRUPE_1G561600 -> Mixed, incl. DVL family, and Phytosulfokine
